Pentose phosphate pathway in Hydra magnipapillata
Subsystem of Path2Models BMID000000142018, a genome-scale metabolic model of Hydra magnipapillata. It holds 20 reactions and 19 genes.
The model assigns no subsystems; reactions are grouped by the KEGG pathway of their KEGG reaction, so a group may be only a fragment of its pathway. Arrows are two-way because the pipeline did not curate directions.

1. D-fructose-1,6-bisphosphate D-glyceraldehyde-3-phosphate-lyase (glycerone-phosphate-forming) (MNXR2184_i), EC 4.1.2.13
   D-fructofuranose 1,6-bisphosphate(4-) <=> D-glyceraldehyde 3-phosphate + glycerone phosphate  (intracellular)
   Genes: 100206076

2. 2-deoxy-D-ribose-5-phosphate acetaldehyde-lyase (D-glyceraldehyde-3-phosphate-forming) (MNXR1794_i), EC 4.1.2.4
   D-glyceraldehyde 3-phosphate + acetaldehyde <=> 2-deoxy-D-ribofuranose 5-phosphate(2-)  (intracellular)
   Genes: 100206482

3. R02750 (MNXR34453_i), EC 2.7.1.15
   H(+) + 2-deoxy-D-ribofuranose 5-phosphate(2-) + ADP <=> ATP + Deoxyribose  (intracellular)
   Genes: 100198684

4. 2-deoxy-D-ribose 1-phosphate 1,5-phosphomutase (MNXR4396_i), EC 5.4.2.7
   2-deoxy-alpha-D-ribose 1-phosphate(2-) <=> 2-deoxy-D-ribofuranose 5-phosphate(2-)  (intracellular)
   Genes: 100199039

5. Sedoheptulose-7-phosphate:D-glyceraldehyde-3-phosphate glycolaldehyde transferase (MNXR56324_i), EC 2.2.1.1
   sedoheptulose 7-phosphate(2-) + D-glyceraldehyde 3-phosphate <=> D-xylulose 5-phosphate(2-) + D-ribose 5-phosphate  (intracellular)
   Genes: 100211510

6. ATP:D-ribose-5-phosphate diphosphotransferase (MNXR55861_i), EC 2.7.6.1
   H(+) + AMP + 5-phosphoribosyl diphosphate <=> ATP + D-ribose 5-phosphate  (intracellular)
   Genes: 100209368

7. D-Ribose 1,5-phosphomutase (MNXR55844_i), EC 5.4.2.2, 5.4.2.7
   alpha-D-ribose 1-phosphate(2-) <=> D-ribose 5-phosphate  (intracellular)
   Genes: 100199039 or 100209473 or 100214271

8. ATP:D-ribose 5-phosphotransferase (MNXR57089_i), EC 2.7.1.15
   H(+) + ADP + D-ribose 5-phosphate <=> ATP + beta-D-ribose  (intracellular)
   Genes: 100198684

9. D-ribose-5-phosphate aldose-ketose-isomerase (MNXR55894_i), EC 5.3.1.20, 5.3.1.6
   D-ribulose 5-phosphate(2-) <=> D-ribose 5-phosphate  (intracellular)
   Genes: 100209136

10. D-Ribulose-5-phosphate 3-epimerase (MNXR4653_i), EC 5.1.3.1
   D-xylulose 5-phosphate(2-) <=> D-ribulose 5-phosphate(2-)  (intracellular)
   Genes: 100197522

11. 6-phospho-D-gluconate:NADP+ 2-oxidoreductase (decarboxylating) (MNXR2793_i), EC 1.1.1.-, 1.1.1.44
   CO(2) + D-ribulose 5-phosphate(2-) + NADPH <=> 6-phosphonatooxy-D-gluconate + NADP(+)  (intracellular)
   Genes: 100211738

12. 6-Phospho-D-glucono-1,5-lactone lactonohydrolase (MNXR4190_i), EC 3.1.1.31
   H2O + 6-O-phosphono-D-glucono-1,5-lactone <=> H(+) + 6-phosphonatooxy-D-gluconate  (intracellular)
   Genes: 100209508 or 100212767

13. D-glucose-6-phosphate:NADP+ 1-oxidoreductase (MNXR2456_i), EC 1.1.1.49
   H(+) + 6-O-phosphono-D-glucono-1,5-lactone + NADPH <=> NADP(+) + beta-D-glucose 6-phosphate(2-)  (intracellular)
   Genes: 100204193

14. alpha-D-Glucose 6-phosphate ketol-isomerase (MNXR6501_i), EC 5.1.3.15, 5.3.1.9
   alpha-D-glucose 6-phosphate(2-) <=> beta-D-glucose 6-phosphate(2-)  (intracellular)
   Genes: 100196979 or 100210553

15. D-Fructose 6-phosphate:D-glyceraldehyde-3-phosphate glycolaldehyde transferase (MNXR35646_i), EC 2.2.1.1
   D-xylulose 5-phosphate(2-) + D-erythrose 4-phosphate(2-) <=> D-glyceraldehyde 3-phosphate + beta-D-fructofuranose 6-phosphate(2-)  (intracellular)
   Genes: 100211510

16. sedoheptulose-7-phosphate:D-glyceraldehyde-3-phosphate glyceronetransferase (MNXR35645_i), EC 2.2.1.2
   D-erythrose 4-phosphate(2-) + beta-D-fructofuranose 6-phosphate(2-) <=> sedoheptulose 7-phosphate(2-) + D-glyceraldehyde 3-phosphate  (intracellular)
   Genes: 100206132

17. ATP:D-fructose-6-phosphate 1-phosphotransferase (MNXR39694_i), EC 2.7.1.11
   H(+) + D-fructofuranose 1,6-bisphosphate(4-) + ADP <=> ATP + beta-D-fructofuranose 6-phosphate(2-)  (intracellular)
   Genes: 100202884 or 100206681

18. D-Fructose-1,6-bisphosphate 1-phosphohydrolase (MNXR39683_i), EC 3.1.3.11
   H2O + D-fructofuranose 1,6-bisphosphate(4-) <=> beta-D-fructofuranose 6-phosphate(2-) + phosphate  (intracellular)
   Genes: 100206681 or 100202884

19. alpha-D-Glucose 6-phosphate ketol-isomerase (MNXR35757_i), EC 5.3.1.9
   beta-D-fructofuranose 6-phosphate(2-) <=> alpha-D-glucose 6-phosphate(2-)  (intracellular)
   Genes: 100196979 or 100210553

20. ADP:D-fructose-6-phosphate 1-phosphotransferase (MNXR39702_i), EC 2.7.1.146
   H(+) + AMP + D-fructofuranose 1,6-bisphosphate(4-) <=> ADP + beta-D-fructofuranose 6-phosphate(2-)  (intracellular)
   Genes: 100202884 or 100206681

Genes: 100206076, 100202884, 100206681, 100196979, 100210553, 100198684, 100199039, 100206482, 100209368, 100209473, 100214271, 100211510, 100209136, 100197522, 100211738, 100209508, 100212767, 100204193, 100206132